Organism: Methanolobus tindarius DSM 2278. Proteins placed by automatic annotation (unreviewed entries).

Sub-pathway: UDP-N-acetyl-alpha-D-glucosamine from N-acetyl-alpha-D-glucosamine 1-phosphate
Step 1 of 1: UDP-N-acetylglucosamine diphosphorylase (EC 2.7.7.23); glucosamine-1-phosphate N-acetyltransferase (EC 2.3.1.157). Genes: MettiDRAFT_0573 (W9DPR5)
  N-acetyl-alpha-D-glucosamine 1-phosphate + UTP + H(+) = UDP-N-acetyl-alpha-D-glucosamine + diphosphate [RHEA:13509]
  alpha-D-glucosamine 1-phosphate + acetyl-CoA = N-acetyl-alpha-D-glucosamine 1-phosphate + CoA + H(+) [RHEA:13725]

Not placed at a step:
Other members. Genes: MettiDRAFT_0570 (W9DU10)

Pathway: UDP-N-acetyl-alpha-D-glucosamine biosynthesis (nucleotide-sugar biosynthesis) in Methanolobus tindarius DSM 2278.
